Organism: Coffea canephora
Source: MapMan bin assignment (PLAZA 5.0)

Genes assigned to this bin (2):
- Cc08_g02390
- Cc09_g06030

MapMan bin: Photosynthesis > photorespiration > glycine decarboxylase complex > lipoamide-containing component H-protein
Identifier: 1.3.4.4
Parent bin: Photosynthesis > photorespiration > glycine decarboxylase complex
